Hexose metabolism in Rhinopithecus roxellana

Class: Carbohydrate metabolism. Proteins placed by automatic annotation (unreviewed entries).

Member: aldose 1-epimerase (EC 5.1.3.3). Genes: GALM (A0A2K6RCK4)
  alpha-D-glucose = beta-D-glucose [RHEA:10264]
  alpha-D-galactose = beta-D-galactose [RHEA:28675]
Member: hexokinase (EC 2.7.1.1); glucokinase (EC 2.7.1.2). Genes: HK1 (A0A2K6NJJ6), HKDC1 (A0A2K6Q4H2)
  D-glucose + ATP = D-glucose 6-phosphate + ADP + H(+) [RHEA:17825]
  a D-hexose + ATP = a D-hexose 6-phosphate + ADP + H(+) [RHEA:22740]
Member: hexokinase (EC 2.7.1.1); glucokinase (EC 2.7.1.2). Genes: HK2 (A0A2K6PBA9), HK3 (A0A2K6QCB4)
  D-glucose + ATP = D-glucose 6-phosphate + ADP + H(+) [RHEA:17825]
  a D-hexose + ATP = a D-hexose 6-phosphate + ADP + H(+) [RHEA:22740]
  D-fructose + ATP = D-fructose 6-phosphate + ADP + H(+) [RHEA:16125]
Member: hexokinase (EC 2.7.1.1); glucokinase (EC 2.7.1.2). Genes: GCK (A0A2K6Q4I0)
  D-glucose + ATP = D-glucose 6-phosphate + ADP + H(+) [RHEA:17825]
  a D-hexose + ATP = a D-hexose 6-phosphate + ADP + H(+) [RHEA:22740]
  D-fructose + ATP = D-fructose 6-phosphate + ADP + H(+) [RHEA:16125]
  D-mannose + ATP = D-mannose 6-phosphate + ADP + H(+) [RHEA:11028]
